Isoprenoid biosynthesis in Halapricum salinum CBA1105

Genome GCF_004799665.1 (Euryarchaeota); 10 of 18 orthologous groups present.

- GlpA, Glycerol-3-phosphate dehydrogenase (COG0578; EC 1.1.5.3): DV733_RS01555 (WP_049993431.1, 409 aa), DV733_RS16490 (WP_049993063.1, 581 aa)
  a quinone + sn-glycerol 3-phosphate = dihydroxyacetone phosphate + a quinol
- DAK1, Dihydroxyacetone kinase (COG2376; EC 2.7.1.29;EC 2.7.1.121): DV733_RS09010 (WP_049995009.1, 235 aa), DV733_RS09015 (WP_049995008.1, 332 aa)
  dihydroxyacetone + ATP = dihydroxyacetone phosphate + ADP + H(+); dihydroxyacetone + phosphoenolpyruvate = dihydroxyacetone phosphate + pyruvate
- GldA, Glycerol dehydrogenase (COG0371; EC 1.1.1.6): DV733_RS07560 (WP_049995277.1, 352 aa)
  glycerol + NAD(+) = dihydroxyacetone + NADH + H(+)
- PksG, 3-hydroxy-3-methylglutaryl CoA synthase (COG3425; EC 2.3.3.10): DV733_RS00870 (WP_049993307.1, 444 aa)
  acetoacetyl-CoA + acetyl-CoA + H2O = (3S)-3-hydroxy-3-methylglutaryl-CoA + CoA + H(+)
- HMG1, Hydroxymethylglutaryl-CoA reductase (COG1257; EC 1.1.1.34): DV733_RS04140 (WP_049993929.1, 403 aa), DV733_RS04145 (WP_049993930.1, 403 aa)
  (R)-mevalonate + 2 NADP(+) + CoA = (3S)-3-hydroxy-3-methylglutaryl-CoA + 2 NADPH + 2 H(+)
- ERG12, Mevalonate kinase (COG1577; EC 2.7.1.36): DV733_RS03740 (WP_049993853.1, 329 aa)
  (R)-mevalonate + ATP = (R)-5-phosphomevalonate + ADP + H(+)
- MVD1, Mevalonate pyrophosphate decarboxylase (COG3407; EC 4.1.1.33): DV733_RS13255 (WP_049992470.1, 323 aa)
  (R)-5-diphosphomevalonate + ATP = isopentenyl diphosphate + ADP + CO2 + phosphate
- Idi, Isopentenyldiphosphate isomerase (COG1443; EC 5.3.3.2): DV733_RS10030 (WP_049994822.1, 188 aa), DV733_RS10420 (WP_049994752.1, 414 aa)
  isopentenyl diphosphate = dimethylallyl diphosphate
- LldD, Isopentenyl-diphosphate delta-isomerase (COG1304; EC 5.3.3.2): DV733_RS02310 (WP_049993578.1, 394 aa)
  isopentenyl diphosphate = dimethylallyl diphosphate
- IspA, Geranylgeranyl pyrophosphate synthase (COG0142; EC 2.5.1.10): DV733_RS00895 (WP_049993311.1, 346 aa), DV733_RS06875 (WP_049995457.1, 280 aa), DV733_RS12040 (WP_049994470.1, 354 aa)
  isopentenyl diphosphate + (2E)-geranyl diphosphate = (2E,6E)-farnesyl diphosphate + diphosphate
Not found in this genome: GpsA (COG0240), ERG8 (COG3890), Dxr (COG0743), IspD (COG1211), IspE (COG1947), IspF (COG0245), IspG (COG0821), IspH (COG0761)
